A KEGG organism pathway
Organism: Qipengyuania aurantiaca (Prokaryotes > Bacteria > Alphaproteobacteria > Qipengyuania)
The steps and any description are KEGG's general ones. This genome's genes are matched to them by orthology.
Only part of this genome's gene assignments is listed here.

Reaction sequence 1:
1. L-Glutamate => gamma-L-Glutamyl-L-cysteine. ATP + L-Glutamate + L-Cysteine <=> ADP + Orthophosphate + gamma-L-Glutamyl-L-cysteine (R00894, EC 6.3.2.2). Catalysed by glutamate---cysteine ligase: K3148_10030.
2. gamma-L-Glutamyl-L-cysteine => Glutathione. ATP + gamma-L-Glutamyl-L-cysteine + Glycine <=> ADP + Orthophosphate + Glutathione (R00497, EC 6.3.2.3). Catalysed by glutathione synthase: gshB (K3148_12170).

Further reactions:
5-Oxoproline => L-Glutamate. ATP + 5-Oxoproline + 2 H2O <=> ADP + Orthophosphate + L-Glutamate (R00251, EC 3.5.2.9). Catalysed by 5-oxoprolinase (ATP-hydrolysing): K3148_03015.
NADPH + Glutathione disulfide => NADP+ + Glutathione. 2 Glutathione + NADP+ <=> Glutathione disulfide + NADPH + H+ (R00115, EC 1.8.1.7). Catalysed by glutathione reductase (NADPH): gorA (K3148_00525).
Glutathione => Glutathione disulfide. Hydrogen peroxide + 2 Glutathione <=> Glutathione disulfide + 2 H2O (R00274, EC 1.11.1.9). Catalysed by glutathione peroxidase: K3148_12995.
Glutathione => Cys-Gly + L-Glutamate. Glutathione + H2O <=> Cys-Gly + L-Glutamate (R00494, EC 3.4.19.13). Catalysed by gamma-glutamyltranspeptidase / glutathione hydrolase: ggt (K3148_05540).
Cys-Gly => Glycine + L-Cysteine. Cys-Gly + H2O <=> L-Cysteine + Glycine (R00899, EC 3.4.11.1, 3.4.11.2). Catalysed by leucyl aminopeptidase: K3148_01165, K3148_01735; aminopeptidase N: pepN (K3148_04870).
Glutathione + L-Amino acid => (5-L-Glutamyl)-L-amino acid + Cys-Gly. Glutathione + L-Amino acid <=> Cys-Gly + (5-L-Glutamyl)-L-amino acid (R01262, EC 2.3.2.2). Catalysed by gamma-glutamyltranspeptidase / glutathione hydrolase: ggt.
RX + Glutathione => R-S-Glutathione. RX + Glutathione <=> Halide + R-S-Glutathione (R03522, EC 2.5.1.18). Catalysed by glutathione S-transferase: K3148_06940, K3148_07875, K3148_09750, K3148_11610.
R-S-Glutathione => R-S-Cysteinylglycine + L-Glutamate. R-S-Glutathione + H2O <=> R-S-Cysteinylglycine + L-Glutamate (R03916, EC 2.3.2.2). Catalysed by gamma-glutamyltranspeptidase / glutathione hydrolase: ggt.
R-S-Cysteinylglycine => S-Substituted L-cysteine + Glycine. R-S-Cysteinylglycine + H2O <=> S-Substituted L-cysteine + Glycine (R04951, EC 3.4.11.1, 3.4.11.2). Catalysed by leucyl aminopeptidase: K3148_01165, K3148_01735; aminopeptidase N: pepN.
Glutathione => Glutathione disulfide. 2 Glutathione + ROOH <=> Glutathione disulfide + H2O + ROH (R12578, EC 1.11.1.27). Catalysed by glutaredoxin/glutathione-dependent peroxiredoxin: K3148_11055.
NADP+ => NADPH. Isocitrate + NADP+ <=> 2-Oxoglutarate + CO2 + NADPH + H+ (R00267, EC 1.1.1.42). Catalysed by isocitrate dehydrogenase: K3148_11640.
NADP+ => NADPH. beta-D-Glucose 6-phosphate + NADP+ <=> D-Glucono-1,5-lactone 6-phosphate + NADPH + H+ (R02736, EC 1.1.1.363, 1.1.1.49). Catalysed by glucose-6-phosphate 1-dehydrogenase: zwf (K3148_02520).
L-Ornithine => Putrescine. L-Ornithine <=> Putrescine + CO2 (R00670, EC 4.1.1.17). Catalysed by ornithine decarboxylase: K3148_00640.
Putrescine => Spermidine. S-Adenosylmethioninamine + Putrescine <=> 5'-Methylthioadenosine + Spermidine (R01920, EC 2.5.1.16). Catalysed by spermidine synthase: K3148_08790.
Cadaverine => Aminopropylcadaverine. S-Adenosylmethioninamine + Cadaverine <=> 5'-Methylthioadenosine + Aminopropylcadaverine (R08359, EC 2.5.1.16). Catalysed by spermidine synthase: K3148_08790.

The pathway described above: Glutathione metabolism - Qipengyuania aurantiaca
KEGG pathway qar00480
Class: Metabolism > Metabolism of other amino acids

Modules complete in this genome:
Glutathione biosynthesis, glutamate => glutathione (M00118)
